Organism: Hymenobacter arizonensis. Proteins placed by automatic annotation (unreviewed entries).

Other members. Genes: SAMN04515668_0091 (A0A1I5SL03), SAMN04515668_2049 (A0A1I5XUC4)

Pathway: staphyloxanthin biosynthesis (carotenoid biosynthesis) in Hymenobacter arizonensis.
